Organism: Brassica oleracea
Source: MapMan bin assignment (PLAZA 5.0)

Component (1):
BolC3t19166H

Component UBN (3):
BolC2t09477H, BolC6t40165H, BolC6t38271H

Component CABIN1 (1):
BolC1t00600H

MapMan bin: Chromatin organisation > histone chaperone activities > HIRA histone chaperone complex
Identifier: 12.2.3
Parent bin: Chromatin organisation > histone chaperone activities
Child terms with annotated genes: Chromatin organisation > histone chaperone activities > HIRA histone chaperone complex > component HIRA (1); Chromatin organisation > histone chaperone activities > HIRA histone chaperone complex > component UBN (3); Chromatin organisation > histone chaperone activities > HIRA histone chaperone complex > component CABIN1 (1)
